LPS lipid A biosynthesis in Pseudonocardia cypriaca

Class: Bacterial outer membrane biogenesis. Proteins placed by automatic annotation (unreviewed entries).

Member: glucosamine-1-phosphate N-acetyltransferase (EC 2.3.1.157); UDP-N-acetylglucosamine diphosphorylase (EC 2.7.7.23). Genes: glmU (FB388_6111, A0A543FYN1)
  alpha-D-glucosamine 1-phosphate + acetyl-CoA = N-acetyl-alpha-D-glucosamine 1-phosphate + CoA + H(+) [RHEA:13725]
  N-acetyl-alpha-D-glucosamine 1-phosphate + UTP + H(+) = UDP-N-acetyl-alpha-D-glucosamine + diphosphate [RHEA:13509]
